Adenosylcobalamin biosynthesis in Acinetobacter boissieri

Class: Cofactor biosynthesis. Proteins placed by automatic annotation (unreviewed entries).

Sub-pathway: precorrin-2 from uroporphyrinogen III
Step 1 of 1: uroporphyrinogen-III C-methyltransferase (EC 2.1.1.107); precorrin-2 dehydrogenase (EC 1.3.1.76); sirohydrochlorin ferrochelatase (EC 4.99.1.4). Genes: cysG (SAMN05421733_10491, A0A1G6H735)
  uroporphyrinogen III + 2 S-adenosyl-L-methionine = precorrin-2 + 2 S-adenosyl-L-homocysteine + H(+) [RHEA:32459]
  precorrin-2 + NAD(+) = sirohydrochlorin + NADH + 2 H(+) [RHEA:15613]
  siroheme + 2 H(+) = sirohydrochlorin + Fe(2+) [RHEA:24360]
